A KEGG organism pathway
Organism: Shewanella zhangzhouensis (Prokaryotes > Bacteria > other Gammaproteobacteria > Shewanella)
Genes are placed on KEGG's reference pathway by orthology. The organism may not use every step.

## Reaction sequence 1
(1) UDP => dUDP. dUDP + Thioredoxin disulfide + H2O <=> Thioredoxin + UDP (R02018, EC 1.17.4.1). Catalysed by ribonucleoside-diphosphate reductase alpha chain: nrdA (K0H63_09285); ribonucleoside-diphosphate reductase beta chain: nrdB (K0H63_09280).
(2) dUDP <=> dUTP. ATP + dUDP <=> ADP + dUTP (R02331, EC 2.7.4.6). Catalysed by nucleoside-diphosphate kinase: ndk (K0H63_07050).
(3) dUTP => dUMP. dUTP + H2O <=> dUMP + Diphosphate (R02100, EC 3.6.1.23). Catalysed by dUTP diphosphatase: dut (K0H63_01705).
(4) dUMP => dTMP. dUMP + 5,10-Methylenetetrahydrofolate <=> Dihydrofolate + dTMP (R02101, EC 2.1.1.45). Catalysed by thymidylate synthase: thyA (K0H63_04735).
(5) dTMP => dTDP. ATP + dTMP <=> ADP + dTDP (R02094, EC 2.7.4.9). Catalysed by dTMP kinase: tmk (K0H63_11445).
(6) dTDP <=> dTTP. ATP + dTDP <=> ADP + dTTP (R02093, EC 2.7.4.6). Catalysed by nucleoside-diphosphate kinase: ndk.

## Reaction sequence 2
(1) UMP <=> UDP. ATP + UMP <=> ADP + UDP (R00158, EC 2.7.4.22). Catalysed by uridylate kinase: pyrH (K0H63_06215).
(2) UDP <=> UTP. ATP + UDP <=> ADP + UTP (R00156, EC 2.7.4.6). Catalysed by nucleoside-diphosphate kinase: ndk.
(3) UTP => CTP. ATP + UTP + Ammonia <=> ADP + Orthophosphate + CTP (R00571, EC 6.3.4.2). Catalysed by CTP synthase: K0H63_05595. Alternatively: ATP + UTP + L-Glutamine + H2O <=> ADP + Orthophosphate + CTP + L-Glutamate (R00573, EC 6.3.4.2). Catalysed by CTP synthase: K0H63_05595.
(4) CTP <=> CDP. ATP + CDP <=> ADP + CTP (R00570, EC 2.7.4.6). Catalysed by nucleoside-diphosphate kinase: ndk.

## Reaction sequence 3
(1) ADP => dADP. dADP + Thioredoxin disulfide + H2O <=> Thioredoxin + ADP (R02017, EC 1.17.4.1). Catalysed by ribonucleoside-diphosphate reductase alpha chain: nrdA; ribonucleoside-diphosphate reductase beta chain: nrdB.
(2) dADP => dATP. ATP + dADP <=> ADP + dATP (R01137, EC 2.7.4.6). Catalysed by nucleoside-diphosphate kinase: ndk.
(3) New starting compound: GDP => dGDP. dGDP + Thioredoxin disulfide + H2O <=> GDP + Thioredoxin (R02019, EC 1.17.4.1). Catalysed by ribonucleoside-diphosphate reductase alpha chain: nrdA; ribonucleoside-diphosphate reductase beta chain: nrdB.
(4) dGDP => dGTP. ATP + dGDP <=> ADP + dGTP (R01857, EC 2.7.4.6). Catalysed by nucleoside-diphosphate kinase: ndk.
(5) New starting compound: CDP => dCDP. dCDP + Thioredoxin disulfide + H2O <=> Thioredoxin + CDP (R02024, EC 1.17.4.1). Catalysed by ribonucleoside-diphosphate reductase alpha chain: nrdA; ribonucleoside-diphosphate reductase beta chain: nrdB.
(6) dCDP <=> dCTP. ATP + dCDP <=> ADP + dCTP (R02326, EC 2.7.4.6). Catalysed by nucleoside-diphosphate kinase: ndk.
(7) New starting compound: UDP => dUDP. Reaction R02018 (nrdA, nrdB), as in step 1 of reaction sequence 1.
(8) dUDP <=> dUTP. Reaction R02331 (ndk), as in step 2 of reaction sequence 1.

## Reaction sequence 4
(1) L-Glutamine => Carbamoyl phosphate. 2 ATP + L-Glutamine + HCO3- + H2O <=> 2 ADP + Orthophosphate + L-Glutamate + Carbamoyl phosphate (R00575, EC 6.3.5.5). Catalysed by carbamoyl-phosphate synthase large subunit: carB (K0H63_13900); carbamoyl-phosphate synthase small subunit: carA (K0H63_13905).
(2) Carbamoyl phosphate => N-Carbamoyl-L-aspartate. Carbamoyl phosphate + L-Aspartate <=> Orthophosphate + N-Carbamoyl-L-aspartate (R01397, EC 2.1.3.2). Catalysed by aspartate carbamoyltransferase catalytic subunit: K0H63_04600.
(3) N-Carbamoyl-L-aspartate <=> (S)-Dihydroorotate. (S)-Dihydroorotate + H2O <=> N-Carbamoyl-L-aspartate (R01993, EC 3.5.2.3). Catalysed by dihydroorotase: pyrC (K0H63_15795).
(4) (S)-Dihydroorotate <=> Orotate. (S)-Dihydroorotate + Quinone <=> Orotate + Hydroquinone (R01868, EC 1.3.5.2). Catalysed by dihydroorotate dehydrogenase: pyrD (K0H63_08525).
(5) Orotate + 5-Phospho-alpha-D-ribose 1-diphosphate <=> Orotidine 5'-phosphate. Orotidine 5'-phosphate + Diphosphate <=> Orotate + 5-Phospho-alpha-D-ribose 1-diphosphate (R01870, EC 2.4.2.10). Catalysed by orotate phosphoribosyltransferase: pyrE (K0H63_01690).
(6) Orotidine 5'-phosphate => UMP. Orotidine 5'-phosphate <=> UMP + CO2 (R00965, EC 4.1.1.23). Catalysed by orotidine-5'-phosphate decarboxylase: pyrF (K0H63_09345).

## Further reactions
3-Oxopropanoate => 3-Hydroxypropanoate. 3-Hydroxypropanoate + NADP+ <=> 3-Oxopropanoate + NADPH + H+ (R09289, EC 1.1.1.-). Catalysed by 3-hydroxypropanoate dehydrogenase: K0H63_04155.
Uracil => UMP. UMP + Diphosphate <=> Uracil + 5-Phospho-alpha-D-ribose 1-diphosphate (R00966, EC 2.4.2.9). Catalysed by uracil phosphoribosyltransferase: upp (K0H63_11750).
UMP => Uridine. UMP + H2O <=> Uridine + Orthophosphate (R00963, EC 3.1.3.5, 3.1.3.-). Catalysed by 5'-nucleotidase: K0H63_13150; 5'-nucleotidase: K0H63_11765; 5'/3'-nucleotidase: surE (K0H63_05625); pyrimidine 5'-nucleotidase: yjjG (K0H63_01505); 5'-nucleotidase / UDP-sugar diphosphatase: ushA (K0H63_11335).
Uridine => UMP. ATP + Uridine <=> ADP + UMP (R00964, EC 2.7.1.48). Catalysed by uridine kinase: udk (K0H63_11465).
UMP => Uracil. UMP + H2O <=> Uracil + D-Ribose 5-phosphate (R12955, EC 3.2.2.10). Catalysed by pyrimidine/purine-5'-nucleotide nucleosidase: ppnN (K0H63_13475).
Uridine => UMP. UTP + Uridine <=> UDP + UMP (R00967). Catalysed by uridine kinase: udk.
Uridine => UMP. GTP + Uridine <=> GDP + UMP (R00968, EC 2.7.1.48). Catalysed by uridine kinase: udk.
Uridine => UMP. ITP + Uridine <=> IDP + UMP (R00970). Catalysed by uridine kinase: udk.
Uridine <=> Uracil. Uridine + Orthophosphate <=> Uracil + alpha-D-Ribose 1-phosphate (R01876, EC 2.4.2.2, 2.4.2.3). Catalysed by uridine phosphorylase: udp (K0H63_02205); purine/pyrimidine-nucleoside phosphorylase: K0H63_18720.
Uridine => UMP. dGTP + Uridine <=> dGDP + UMP (R01880). Catalysed by uridine kinase: udk.
Uridine => UMP. dTTP + Uridine <=> dTDP + UMP (R02097). Catalysed by uridine kinase: udk.
Uridine => UMP. dCTP + Uridine <=> dCDP + UMP (R02327). Catalysed by uridine kinase: udk.
Uridine => UMP. dUTP + Uridine <=> dUDP + UMP (R02332). Catalysed by uridine kinase: udk.
dUMP => dUDP. ATP + dUMP <=> ADP + dUDP (R02098, EC 2.7.4.9). Catalysed by dTMP kinase: tmk.
dUMP => Deoxyuridine. dUMP + H2O <=> Deoxyuridine + Orthophosphate (R02102, EC 3.1.3.5, 3.1.3.89, 3.1.3.-). Catalysed by 5'-nucleotidase: K0H63_13150; 5'-nucleotidase: K0H63_11765; 5'/3'-nucleotidase: surE; 5'-deoxynucleotidase: yfbR (K0H63_09135); pyrimidine 5'-nucleotidase: yjjG; 5'-nucleotidase / UDP-sugar diphosphatase: ushA.
Deoxyuridine => dUMP. ATP + Deoxyuridine <=> ADP + dUMP (R02099, EC 2.7.1.21). Catalysed by thymidine kinase: K0H63_06385.
Deoxyuridine <=> Uracil. Deoxyuridine + Orthophosphate <=> Uracil + 2-Deoxy-D-ribose 1-phosphate (R02484, EC 2.4.2.3, 2.4.2.4). Catalysed by uridine phosphorylase: udp; thymidine phosphorylase: deoA (K0H63_05290).
dTMP => Thymidine. dTMP + H2O <=> Thymidine + Orthophosphate (R01569, EC 3.1.3.5, 3.1.3.89, 3.1.3.-). Catalysed by 5'-nucleotidase: K0H63_13150; 5'-nucleotidase: K0H63_11765; 5'/3'-nucleotidase: surE; 5'-deoxynucleotidase: yfbR; pyrimidine 5'-nucleotidase: yjjG; 5'-nucleotidase / UDP-sugar diphosphatase: ushA.
Thymidine => dTMP. ATP + Thymidine <=> ADP + dTMP (R01567, EC 2.7.1.21). Catalysed by thymidine kinase: K0H63_06385.
dTMP => Thymine. dTMP + H2O <=> Thymine + 2-Deoxy-D-ribose 1-phosphate (R12956, EC 3.2.2.10). Catalysed by pyrimidine/purine-5'-nucleotide nucleosidase: ppnN.
Thymidine <=> Thymine + 2-Deoxy-D-ribose 1-phosphate. Thymidine + Orthophosphate <=> Thymine + 2-Deoxy-D-ribose 1-phosphate (R01570, EC 2.4.2.2, 2.4.2.4). Catalysed by thymidine phosphorylase: deoA; purine/pyrimidine-nucleoside phosphorylase: K0H63_18720.
dTTP => dTMP. dTTP + H2O <=> dTMP + Diphosphate (R11323, EC 3.6.1.9, 3.6.1.-). Catalysed by nucleoside triphosphate diphosphatase: mazG (K0H63_05590); nucleoside triphosphate pyrophosphatase: K0H63_02505.
UTP => UMP. UTP + H2O <=> UMP + Diphosphate (R00662, EC 3.6.1.9, 3.6.1.-). Catalysed by nucleoside triphosphate diphosphatase: mazG; nucleoside triphosphate pyrophosphatase: K0H63_02505; UTP pyrophosphatase: K0H63_06895.
UTP => dUTP. UTP + Formate <=> dUTP + CO2 + H2O (R11635, EC 1.1.98.6). Catalysed by ribonucleoside-triphosphate reductase (formate): nrdD (K0H63_06920).
CTP => CMP. CTP + H2O <=> CMP + Diphosphate (R00515, EC 3.6.1.9, 3.6.1.-). Catalysed by nucleoside triphosphate diphosphatase: mazG; nucleoside triphosphate pyrophosphatase: K0H63_02505.
CMP => Cytosine. CMP + H2O <=> Cytosine + D-Ribose 5-phosphate (R00510, EC 3.2.2.10). Catalysed by pyrimidine/purine-5'-nucleotide nucleosidase: ppnN.
Cytosine <=> Cytidine. Cytidine + Orthophosphate <=> Cytosine + alpha-D-Ribose 1-phosphate (R02296, EC 2.4.2.2). Catalysed by purine/pyrimidine-nucleoside phosphorylase: K0H63_18720.
Cytidine => CMP. ATP + Cytidine <=> ADP + CMP (R00513, EC 2.7.1.48). Catalysed by uridine kinase: udk.
CMP => Cytidine. CMP + H2O <=> Cytidine + Orthophosphate (R00511, EC 3.1.3.5, 3.1.3.-). Catalysed by 5'-nucleotidase: K0H63_13150; 5'-nucleotidase: K0H63_11765; 5'/3'-nucleotidase: surE; pyrimidine 5'-nucleotidase: yjjG; 5'-nucleotidase / UDP-sugar diphosphatase: ushA.
Cytidine => CMP. UTP + Cytidine <=> UDP + CMP (R00516). Catalysed by uridine kinase: udk.
CMP <=> CDP. ATP + CMP <=> ADP + CDP (R00512, EC 2.7.4.25). Catalysed by CMP/dCMP kinase: cmk (K0H63_09320).
dCMP => Deoxycytidine. dCMP + H2O <=> Deoxycytidine + Orthophosphate (R01664, EC 3.1.3.5, 3.1.3.89, 3.1.3.-). Catalysed by 5'-nucleotidase: K0H63_13150; 5'-nucleotidase: K0H63_11765; 5'/3'-nucleotidase: surE; 5'-deoxynucleotidase: yfbR; pyrimidine 5'-nucleotidase: yjjG; 5'-nucleotidase / UDP-sugar diphosphatase: ushA.
dCMP <=> dCDP. ATP + dCMP <=> ADP + dCDP (R01665, EC 2.7.4.25). Catalysed by CMP/dCMP kinase: cmk.
2'-Deoxy-5-hydroxymethylcytidine-5'-diphosphate => 2'-Deoxy-5-hydroxymethylcytidine-5'-triphosphate. 2'-Deoxy-5-hydroxymethylcytidine-5'-diphosphate + ATP <=> 2'-Deoxy-5-hydroxymethylcytidine-5'-triphosphate + ADP (R00139, EC 2.7.4.6). Catalysed by nucleoside-diphosphate kinase: ndk.
Deoxycytidine => Deoxyuridine. Deoxycytidine + H2O <=> Deoxyuridine + Ammonia (R02485, EC 3.5.4.5). Catalysed by cytidine deaminase: cdd (K0H63_11100).
dCTP => dUTP. dCTP + H2O <=> dUTP + Ammonia (R02325, EC 3.5.4.13). Catalysed by dCTP deaminase: dcd (K0H63_11460).
Cytidine => CMP. GTP + Cytidine <=> GDP + CMP (R00517, EC 2.7.1.48). Catalysed by uridine kinase: udk.
Cytidine => CMP. dATP + Cytidine <=> dADP + CMP (R01548). Catalysed by uridine kinase: udk.
Cytidine => Uridine. Cytidine + H2O <=> Uridine + Ammonia (R01878, EC 3.5.4.5). Catalysed by cytidine deaminase: cdd.
Cytidine => CMP. dGTP + Cytidine <=> dGDP + CMP (R02091). Catalysed by uridine kinase: udk.
Cytidine => CMP. dCTP + Cytidine <=> dCDP + CMP (R02371). Catalysed by uridine kinase: udk.
Cytidine => CMP. dUTP + Cytidine <=> dUDP + CMP (R02372). Catalysed by uridine kinase: udk.
CTP => dCTP. CTP + Formate <=> dCTP + CO2 + H2O (R11636, EC 1.1.98.6). Catalysed by ribonucleoside-triphosphate reductase (formate): nrdD.
2',3'-Cyclic UMP => 3'-UMP. 2',3'-Cyclic UMP + H2O <=> 3'-UMP (R03538, EC 3.1.4.16). Catalysed by 2',3'-cyclic-nucleotide 2'-phosphodiesterase / 3'-nucleotidase: K0H63_08365.
3'-UMP => Uridine. 3'-UMP + H2O <=> Uridine + Orthophosphate (R01877, EC 3.1.3.6). Catalysed by 2',3'-cyclic-nucleotide 2'-phosphodiesterase / 3'-nucleotidase: K0H63_08365; 5'/3'-nucleotidase: surE.
2',3'-Cyclic CMP => 3'-CMP. 2',3'-Cyclic CMP + H2O <=> 3'-CMP (R03929, EC 3.1.4.16). Catalysed by 2',3'-cyclic-nucleotide 2'-phosphodiesterase / 3'-nucleotidase: K0H63_08365.
3'-CMP => Cytidine. 3'-CMP + H2O <=> Cytidine + Orthophosphate (R02370, EC 3.1.3.6). Catalysed by 2',3'-cyclic-nucleotide 2'-phosphodiesterase / 3'-nucleotidase: K0H63_08365; 5'/3'-nucleotidase: surE.

This pathway is Pyrimidine metabolism - Shewanella zhangzhouensis.
KEGG pathway szh00240
Class: Metabolism > Nucleotide metabolism

## Modules complete in this genome
Pyrimidine ribonucleotide biosynthesis, UMP => UDP/UTP,CDP/CTP (M00052)
Deoxyribonucleotide biosynthesis, ADP/GDP/CDP/UDP => dATP/dGTP/dCTP/dUTP (M00053)
Pyrimidine deoxyribonucleotide biosynthesis, UDP => dTTP (M00938)
